MapMan bin: Redox homeostasis > ascorbate-based redox regulation > peroxisomal/microsomal ascorbate peroxidase (APX)
Species: Oryza sativa Japonica Group
Database: MapMan bin assignment (MapMan store resource 541)
Identifier: 10.5.2
Parent bin: Redox homeostasis > ascorbate-based redox regulation

Genes assigned to this bin (2):
- LOC4335202 (probable L-ascorbate peroxidase 3, peroxisomal)
- LOC4346247 (probable L-ascorbate peroxidase 4, peroxisomal)
